1-deoxy-D-xylulose 5-phosphate biosynthesis in Arthrobacter livingstonensis

Class: Metabolic intermediate biosynthesis. Proteins placed by automatic annotation (unreviewed entries).

Sub-pathway: 1-deoxy-D-xylulose 5-phosphate from D-glyceraldehyde 3-phosphate and pyruvate
Step 1 of 1: 1-deoxy-D-xylulose-5-phosphate synthase (EC 2.2.1.7). Genes: dxs (CVV68_09050, A0A2V5LYK5)
  D-glyceraldehyde 3-phosphate + pyruvate + H(+) = 1-deoxy-D-xylulose 5-phosphate + CO2 [RHEA:12605]
